Pathway: Peptidoglycan biosynthesis - Rugosibacter aromaticivorans
KEGG pathway rbu00550
Organism: Rugosibacter aromaticivorans (Prokaryotes > Bacteria > Betaproteobacteria > Rugosibacter)
The steps and any description are KEGG's general ones. This genome's genes are matched to them by orthology.
Class: Metabolism > Glycan biosynthesis and metabolism

Peptidoglycan is a macromolecule made of long aminosugar strands cross-linked by short peptides. It forms the cell wall in bacteria surrounding the cytoplasmic membrane. The glycan strands are typically comprised of repeating N-acetylglucosamine (GlcNAc) and N-acetylmuramic acid (MurNAc) disaccharides. Each MurNAc is linked to a peptide of three to five amino acid residues. Disaccharide subunits are first assembled on the cytoplasmic side of the bacterial membrane on a polyisoprenoid anchor (lipid I and II). Polymerization of disaccharide subunits by transglycosylases and cross-linking of glycan strands by transpeptidases occur on the other side of the membrane. Bacterial cell wall biosynthesis inhibitors form a major class of antibiotics.

Reactions:
- UDP-N-acetyl-alpha-D-glucosamine => UDP-N-acetyl-3-(1-carboxyvinyl)-D-glucosamine. Phosphoenolpyruvate + UDP-N-acetyl-alpha-D-glucosamine <=> UDP-N-acetyl-3-(1-carboxyvinyl)-D-glucosamine + Orthophosphate (R00660, EC 2.5.1.7). Catalysed by UDP-N-acetylglucosamine 1-carboxyvinyltransferase: PG1C_10250.
- UDP-N-acetyl-3-(1-carboxyvinyl)-D-glucosamine => UDP-N-acetylmuramate. UDP-N-acetylmuramate + NAD+ <=> UDP-N-acetyl-3-(1-carboxyvinyl)-D-glucosamine + NADH + H+ (R03191, EC 1.3.1.98). Catalysed by UDP-N-acetylmuramate dehydrogenase: PG1C_02585.
- UDP-N-acetylmuramate => UDP-N-acetylmuramoyl-L-alanine. ATP + UDP-N-acetylmuramate + L-Alanine <=> ADP + Orthophosphate + UDP-N-acetylmuramoyl-L-alanine (R03193, EC 6.3.2.8). Catalysed by UDP-N-acetylmuramate--alanine ligase: murC (PG1C_02580).
- UDP-N-acetylmuramoyl-L-alanine => UDP-N-acetylmuramoyl-L-alanyl-D-glutamate. ATP + UDP-N-acetylmuramoyl-L-alanine + D-Glutamate <=> ADP + Orthophosphate + UDP-N-acetylmuramoyl-L-alanyl-D-glutamate (R02783, EC 6.3.2.9). Catalysed by UDP-N-acetylmuramoylalanine--D-glutamate ligase: murD (PG1C_02565).
- UDPMurNAc(oyl-L-Ala-D-gamma-Glu-L-Lys-D-Ala-D-Ala) + di-trans,poly-cis-Undecaprenyl phosphate => MurAc(oyl-L-Ala-D-gamma-Glu-L-Lys-D-Ala-D-Ala)-diphospho-undecaprenol. UDPMurNAc(oyl-L-Ala-D-gamma-Glu-L-Lys-D-Ala-D-Ala) + di-trans,poly-cis-Undecaprenyl phosphate <=> UMP + MurAc(oyl-L-Ala-D-gamma-Glu-L-Lys-D-Ala-D-Ala)-diphospho-undecaprenol (R05629, EC 2.7.8.13). Catalysed by phospho-N-acetylmuramoyl-pentapeptide-transferase: PG1C_02560.
- MurAc(oyl-L-Ala-D-gamma-Glu-L-Lys-D-Ala-D-Ala)-diphospho-undecaprenol => Undecaprenyl-diphospho-N-acetylmuramoyl-(N-acetylglucosamine)-L-alanyl-gamma-D-glutamyl-L-lysyl-D-alanyl-D-alanine. MurAc(oyl-L-Ala-D-gamma-Glu-L-Lys-D-Ala-D-Ala)-diphospho-undecaprenol + UDP-N-acetyl-alpha-D-glucosamine <=> Undecaprenyl-diphospho-N-acetylmuramoyl-(N-acetylglucosamine)-L-alanyl-gamma-D-glutamyl-L-lysyl-D-alanyl-D-alanine + UDP (R05662, EC 2.4.1.227). Catalysed by UDP-N-acetylglucosamine--N-acetylmuramyl-(pentapeptide) pyrophosphoryl-undecaprenol N-acetylglucosamine transferase: PG1C_02575.
- UDP-N-acetylmuramoyl-L-alanyl-D-glutamyl-6-carboxy-L-lysyl-D-alanyl-D-alanine + di-trans,poly-cis-Undecaprenyl phosphate => Undecaprenyl-diphospho-N-acetylmuramoyl-L-alanyl-D-glutamyl-meso-2,6-diaminopimeloyl-D-alanyl-D-alanine. UDP-N-acetylmuramoyl-L-alanyl-D-glutamyl-6-carboxy-L-lysyl-D-alanyl-D-alanine + di-trans,poly-cis-Undecaprenyl phosphate <=> UMP + Undecaprenyl-diphospho-N-acetylmuramoyl-L-alanyl-D-glutamyl-meso-2,6-diaminopimeloyl-D-alanyl-D-alanine (R05630, EC 2.7.8.13). Catalysed by phospho-N-acetylmuramoyl-pentapeptide-transferase: PG1C_02560.
- Undecaprenyl-diphospho-N-acetylmuramoyl-L-alanyl-D-glutamyl-meso-2,6-diaminopimeloyl-D-alanyl-D-alanine => Undecaprenyl-diphospho-N-acetylmuramoyl-(N-acetylglucosamine)-L-alanyl-D-glutamyl-meso-2,6-diaminopimeloyl-D-alanyl-D-alanine. Undecaprenyl-diphospho-N-acetylmuramoyl-L-alanyl-D-glutamyl-meso-2,6-diaminopimeloyl-D-alanyl-D-alanine + UDP-N-acetyl-alpha-D-glucosamine <=> Undecaprenyl-diphospho-N-acetylmuramoyl-(N-acetylglucosamine)-L-alanyl-D-glutamyl-meso-2,6-diaminopimeloyl-D-alanyl-D-alanine + UDP (R05032, EC 2.4.1.227). Catalysed by UDP-N-acetylglucosamine--N-acetylmuramyl-(pentapeptide) pyrophosphoryl-undecaprenol N-acetylglucosamine transferase: PG1C_02575.
- UDP-N-acetyl-3-(1-carboxyvinyl)-D-glucosamine => UDP-N-acetylmuramate. UDP-N-acetylmuramate + NADP+ <=> UDP-N-acetyl-3-(1-carboxyvinyl)-D-glucosamine + NADPH + H+ (R03192, EC 1.3.1.98). Catalysed by UDP-N-acetylmuramate dehydrogenase: PG1C_02585.
- D-Alanine <=> D-Alanyl-D-alanine. ATP + 2 D-Alanine <=> ADP + Orthophosphate + D-Alanyl-D-alanine (R01150, EC 6.3.2.4). Catalysed by D-alanine-D-alanine ligase: PG1C_02590.
- trans,trans-Farnesyl diphosphate => di-trans,poly-cis-Undecaprenyl diphosphate. trans,trans-Farnesyl diphosphate + 8 Isopentenyl diphosphate <=> di-trans,poly-cis-Undecaprenyl diphosphate + 8 Diphosphate (R06447, EC 2.5.1.31). Catalysed by undecaprenyl diphosphate synthase: PG1C_06600.
- di-trans,poly-cis-Undecaprenyl diphosphate => di-trans,poly-cis-Undecaprenyl phosphate. di-trans,poly-cis-Undecaprenyl diphosphate + H2O <=> di-trans,poly-cis-Undecaprenyl phosphate + Orthophosphate (R05627, EC 3.6.1.27). Catalysed by undecaprenyl-diphosphatase: PG1C_13070; undecaprenyl-diphosphatase: PG1C_01955.

Other genes on the map:
- PG1C_13040: peptidoglycan transglycosylase [K03814; EC 2.4.99.28]
- PG1C_00090: ADP-ribosylglycohydrolase [K05837; EC 2.4.99.28]
- PG1C_00085: penicillin-binding protein [K05515; EC 3.4.16.4]
- PG1C_00125: cytochrome C550 [K07258; EC 3.4.16.4]
- PG1C_00295: hypothetical protein [K07259; EC 3.4.16.4, 3.4.21.-]
